# Thiamine metabolism - Phosphitispora sp. TUW77
KEGG pathway phos00730
Organism: Phosphitispora sp. TUW77 (Prokaryotes > Bacteria > Clostridia > Phosphitispora)
Projected from a reference pathway through KEGG orthologs, so not all of it need apply to this organism.
Only part of this genome's gene assignments is listed here.
Class: Metabolism > Metabolism of cofactors and vitamins

Thiamine biosynthesis, prokaryotes, AIR (+ DXP/tyrosine) => TMP/TPP (module M00127, partly present)
1. Sulfur-carrier protein => Adenylyl-[sulfur-carrier protein]. Reaction R07459.
2. Adenylyl-[sulfur-carrier protein] => Thiocarboxy-[sulfur-carrier protein]. Reaction R07461.
3. New starting compound: L-Tyrosine => Iminoglycine. L-Tyrosine + S-Adenosyl-L-methionine + Reduced acceptor <=> Iminoglycine + 4-Cresol + 5'-Deoxyadenosine + L-Methionine + Acceptor (R10246, EC 4.1.99.19). Catalysed by 2-iminoacetate synthase: thiH (ABFY19_13440).
4. 1-Deoxy-D-xylulose 5-phosphate + Iminoglycine + Thiocarboxy-[sulfur-carrier protein] => 2-[(2R,5Z)-2-Carboxy-4-methylthiazol-5(2H)-ylidene]ethyl phosphate. Reaction R10247.
5. 2-[(2R,5Z)-2-Carboxy-4-methylthiazol-5(2H)-ylidene]ethyl phosphate => 2-(2-Carboxy-4-methylthiazol-5-yl)ethyl phosphate. Reaction R09977.
6. New starting compound: Aminoimidazole ribotide => 4-Amino-2-methyl-5-(phosphooxymethyl)pyrimidine. Aminoimidazole ribotide + S-Adenosyl-L-methionine <=> 4-Amino-2-methyl-5-(phosphooxymethyl)pyrimidine + 5'-Deoxyadenosine + L-Methionine + Formate + CO (R03472, EC 4.1.99.17). Catalysed by phosphomethylpyrimidine synthase: thiC (ABFY19_02190).
7. 4-Amino-2-methyl-5-(phosphooxymethyl)pyrimidine => 4-Amino-5-hydroxymethyl-2-methylpyrimidine diphosphate. ATP + 4-Amino-2-methyl-5-(phosphooxymethyl)pyrimidine <=> ADP + 4-Amino-5-hydroxymethyl-2-methylpyrimidine diphosphate (R04509, EC 2.7.4.7). Catalysed by hydroxymethylpyrimidine/phosphomethylpyrimidine kinase: thiD (ABFY19_02180).
8. 4-Amino-5-hydroxymethyl-2-methylpyrimidine diphosphate + 2-(2-Carboxy-4-methylthiazol-5-yl)ethyl phosphate => Thiamin monophosphate. 4-Amino-5-hydroxymethyl-2-methylpyrimidine diphosphate + 2-(2-Carboxy-4-methylthiazol-5-yl)ethyl phosphate <=> Thiamin monophosphate + Diphosphate + CO2 (R10712, EC 2.5.1.3). Catalysed by thiamine-phosphate pyrophosphorylase: thiE (ABFY19_02185), thiE (ABFY19_04775).
9. Thiamin monophosphate => Thiamin diphosphate. ATP + Thiamin monophosphate <=> ADP + Thiamin diphosphate (R00617, EC 2.7.4.16). Catalysed by thiamine-monophosphate kinase: thiL (ABFY19_02195).

Thiamine salvage pathway, HMP/HET => TMP (module M00899, partly present)
1. 5-(2-Hydroxyethyl)-4-methylthiazole => 4-Methyl-5-(2-phosphooxyethyl)thiazole. Reaction R04448.
2. New starting compound: 4-Amino-5-hydroxymethyl-2-methylpyrimidine => 4-Amino-2-methyl-5-(phosphooxymethyl)pyrimidine. ATP + 4-Amino-5-hydroxymethyl-2-methylpyrimidine <=> ADP + 4-Amino-2-methyl-5-(phosphooxymethyl)pyrimidine (R03471, EC 2.7.1.49). Catalysed by hydroxymethylpyrimidine/phosphomethylpyrimidine kinase: thiD.
3. 4-Amino-2-methyl-5-(phosphooxymethyl)pyrimidine => 4-Amino-5-hydroxymethyl-2-methylpyrimidine diphosphate. Reaction R04509 (thiD), as in step 7 of module M00127.
4. 4-Amino-5-hydroxymethyl-2-methylpyrimidine diphosphate + 4-Methyl-5-(2-phosphooxyethyl)thiazole => Thiamin monophosphate. 4-Amino-5-hydroxymethyl-2-methylpyrimidine diphosphate + 4-Methyl-5-(2-phosphooxyethyl)thiazole <=> Diphosphate + Thiamin monophosphate (R03223, EC 2.5.1.3). Catalysed by thiamine-phosphate pyrophosphorylase: thiE.

Further reactions
* Thiamin monophosphate => Thiamine. Thiamin monophosphate + H2O <=> Thiamine + Orthophosphate (R02135, EC 3.1.3.100). Catalysed by ribosome biogenesis GTPase / thiamine phosphate phosphatase: rsgA (ABFY19_03815), rsgA (ABFY19_09765).
* Thiamin diphosphate => Thiamin monophosphate. Thiamin diphosphate + H2O <=> Thiamin monophosphate + Orthophosphate (R00615, EC 3.6.1.-). Catalysed by ribosome biogenesis GTPase / thiamine phosphate phosphatase: rsgA.
* D-Glyceraldehyde 3-phosphate + Pyruvate => 1-Deoxy-D-xylulose 5-phosphate. Pyruvate + D-Glyceraldehyde 3-phosphate <=> 1-Deoxy-D-xylulose 5-phosphate + CO2 (R05636, EC 2.2.1.7). Catalysed by 1-deoxy-D-xylulose-5-phosphate synthase: dxs (ABFY19_06165).
* [Enzyme]-cysteine + L-Cysteine => [Enzyme]-S-sulfanylcysteine. [Enzyme]-cysteine + L-Cysteine <=> [Enzyme]-S-sulfanylcysteine + L-Alanine (R07460, EC 2.8.1.7). Catalysed by cysteine desulfurase: nifS (ABFY19_05655).
